# Mapk3 (part 2 of 2)
Organism: Mus musculus (translated from human by orthology)
Modification: phosphorylation
Protein name: Mitogen-activated protein kinase 3

Substrates and sites (the sources may list a subunit or partner of the modifying enzyme):
Marcks: Ser46 [PhosphoSite, REACH; PMID 30225354]
Mars1: Ser827 [PhosphoSite]
Maz: Thr72 [SIGNOR; PMID 11809795]
Mbp: Thr96 [HPRD, KEA, PhosphoNetworks, PhosphoSite, SIGNOR, phosphoELM; PMID 1939237, 16401070]; Thr122 [HPRD, KEA, PhosphoNetworks, PhosphoSite, SIGNOR, phosphoELM; PMID 1939237, 16401070]; Thr125 [KEA; PMID 1939237]; Thr229 [HPRD, KEA, PhosphoNetworks, PhosphoSite, SIGNOR, phosphoELM; PMID 1939237, 16401070]
Mcl1: Thr144 [HPRD, KEA, PhosphoNetworks, PhosphoSite, RLIMS-P, SIGNOR, phosphoELM; PMID 15241487, 16543145, 18676833, 21507240]
Mcrip1: Ser21 [PhosphoSite, SIGNOR; PMID 25728771]; Thr30 [PhosphoSite, SIGNOR; PMID 25728771]
Mcts1: Thr81 [PhosphoSite, dbPTM; PMID 17016429]; Thr82 [PhosphoSite]
Med1: Thr1032 [HPRD, PhosphoNetworks, PhosphoSite, SIGNOR; PMID 12356758]; Thr1459 [KEA, PhosphoNetworks, PhosphoSite, SIGNOR, phosphoELM; PMID 12356758, 16314496]
Med14: Ser992 [PhosphoSite]
Mettl3: Ser43 [PhosphoSite, SIGNOR; PMID 33217317]; Ser50 [PhosphoSite, SIGNOR; PMID 33217317]
Mitf: Ser73 [HPRD, PhosphoSite, REACH, SIGNOR, Sparser; PMID 10841026, 12819038]; Ser180 [HPRD, PhosphoSite, REACH, SIGNOR, Sparser; PMID 10841026, 12819038]
Mknk1: Thr209 [KEA, PhosphoNetworks; PMID 10022874]; Thr214 [KEA, PhosphoNetworks; PMID 10022874]; Thr344 [HPRD, KEA, PhosphoNetworks, PhosphoSite, SIGNOR, phosphoELM; PMID 9155018]
Mknk2: Thr244 [KEA; PMID 9155017]; Thr249 [KEA; PMID 9155017]; Thr379 [KEA; PMID 9155017]
Mrtfa: Ser492 [HPRD, PhosphoSite, SIGNOR, phosphoELM; PMID 18694962, 22139079]
Mtmr2: Ser58 [PhosphoSite]
Myb: Ser528 [KEA, PhosphoNetworks, PhosphoSite, SIGNOR, phosphoELM; PMID 8960373, 8798443]
Myc: Ser62 [BEL-Large-Corpus, PhosphoSite, REACH, SIGNOR; PMID 31944568, 32482868]
Mycn: Ser62 [PhosphoSite]
Mylk: Ser16 [phosphoELM]; Ser935 [PhosphoSite]; Ser1781 [HPRD, PhosphoSite, phosphoELM]; Ser1801 [HPRD, PhosphoSite, phosphoELM]
Myocd: Ser812 [PhosphoSite]; Ser859 [PhosphoSite]; Ser866 [PhosphoSite]; Thr893 [PhosphoSite]
NP+001103735: Ser794 [HPRD, PhosphoSite, phosphoELM]
Nanog: Ser52 [REACH, SIGNOR; PMID 24793005, 32140262]
Ncf1: Ser346 [KEA, PhosphoNetworks, PhosphoSite, SIGNOR, phosphoELM; PMID 15629715, 7520867, 8089108, 8626435, 94375440, 16778989]
Ncoa1: Thr1181 [BEL-Large-Corpus, HPRD, PhosphoSite, SIGNOR, phosphoELM; PMID 11073973, 12163482]; Thr1185 [SIGNOR; PMID 12163482]; Ser1191 [SIGNOR; PMID 12163482]
Ncoa2: Ser736 [HPRD, PhosphoSite, phosphoELM]
Ndel1: Thr219 [PhosphoSite]
Nfatc1: Ser174 [SIGNOR; PMID 10652349]
Nfatc4: Ser676 [KEA, PhosphoNetworks, PhosphoSite, SIGNOR, phosphoELM; PMID 15657420]
Nos2: Ser739 [SIGNOR; PMID 17804409]
Noxa1: Tyr252 [PhosphoSite]; Ser282 [PhosphoSite, SIGNOR, phosphoELM; PMID 20230789]
Npas4: Thr423 [PhosphoSite]; Thr427 [PhosphoSite]; Ser577 [PhosphoSite]; Ser580 [PhosphoSite]; Thr611 [PhosphoSite]; Ser615 [PhosphoSite]
Nr0b2: Ser26 [PhosphoSite]
Nr3c1: Ser243 [HPRD, PhosphoSite, SIGNOR, phosphoELM; PMID 9199329]
Nr3c2: Ser263 [PhosphoSite, SIGNOR; PMID 22798426]; Ser287 [PhosphoSite, SIGNOR; PMID 22798426]
Nr5a1: Ser203 [PhosphoSite]
Nup153: Ser258 [HPRD, PhosphoSite, phosphoELM]; Ser258 [HPRD, PhosphoSite, phosphoELM]; Ser320 [HPRD, PhosphoSite]; Ser321 [HPRD, PhosphoSite]; Ser334 [HPRD, PhosphoSite, phosphoELM]; Ser335 [HPRD, PhosphoSite, phosphoELM]; Ser339 [HPRD, PhosphoSite, phosphoELM]; Ser339 [HPRD, PhosphoSite, phosphoELM]; Thr370 [HPRD, PhosphoSite, phosphoELM]; Thr370 [HPRD, PhosphoSite, phosphoELM]; Thr389 [HPRD, PhosphoSite, SIGNOR, phosphoELM; PMID 19767751]; Ser514 [HPRD, PhosphoSite, phosphoELM]; Ser517 [HPRD, PhosphoSite, phosphoELM]; Ser520 [HPRD, PhosphoSite, phosphoELM]; Ser527 [HPRD, PhosphoSite, SIGNOR, phosphoELM; PMID 19767751]
Nup214: Ser1712 [PhosphoSite]
Nup50: Ser223 [HPRD, PhosphoSite, SIGNOR, phosphoELM; PMID 19767751]; Ser316 [PhosphoSite, SIGNOR; PMID 19767751]
Osbp2: Ser760 [PhosphoSite]; Ser762 [PhosphoSite]; Ser763 [PhosphoSite]
Pak1: Thr292 [SIGNOR; PMID 14993270]
Palld: Ser809 [PhosphoSite]
Papola: Ser537 [PhosphoSite]
Pax5: Ser189 [SIGNOR; PMID 22593617]; Ser283 [SIGNOR; PMID 22593617]
Pcbp2: Ser169 [PhosphoSite, SIGNOR; PMID 17475908]; Ser185 [PhosphoSite, SIGNOR; PMID 17475908]; Ser268 [PhosphoSite, SIGNOR; PMID 17475908]
Pcyt1a: Ser315 [PhosphoSite, SIGNOR; PMID 15788406]
Pde4d: Ser654 [PhosphoSite, SIGNOR; PMID 10828059]
Pde6g: Thr22 [HPRD, KEA, PhosphoSite; PMID 12624098]
Pgr: Ser294 [KEA, PhosphoNetworks, PhosphoSite, SIGNOR, phosphoELM; PMID 10628747, 10655479, 12529413]
Pip4p1: Ser76 [PhosphoSite]; Ser169 [PhosphoSite]
Pip5k1c: Ser645 [HPRD, PhosphoSite]; Ser650 [PhosphoSite]
Pkm: Ser37 [PhosphoSite]
Pla2g4a: Ser505 [HPRD, KEA, PhosphoSite, SIGNOR, phosphoELM; PMID 10978317, 17081983, 8381049, 8636128, 9468497]
Plcb1: Ser982 [HPRD, KEA, PhosphoNetworks, PhosphoSite, SIGNOR, phosphoELM; PMID 11287604]
Pml: Ser45 [HPRD, PhosphoSite, phosphoELM]; Ser47 [HPRD, PhosphoSite, phosphoELM]
Polr2a: Ser1619 [KEA, PhosphoNetworks, PhosphoSite, SIGNOR, phosphoELM; PMID 12721286, 14517250, 14662762]; Ser1640 [SIGNOR; PMID 14662762]; Ser1864 [PhosphoNetworks, SIGNOR; PMID 14662762]; Ser1871 [SIGNOR; PMID 14662762]; Ser1882 [PhosphoNetworks, SIGNOR; PMID 14662762]; Thr1885 [PhosphoNetworks, SIGNOR; PMID 14662762]; Ser1892 [PhosphoNetworks, SIGNOR; PMID 14662762]; Ser1899 [PhosphoNetworks, SIGNOR; PMID 14662762]; Ser1913 [PhosphoNetworks, SIGNOR; PMID 14662762]; Ser1920 [PhosphoNetworks, SIGNOR; PMID 14662762]; Ser1927 [SIGNOR; PMID 14662762]; Ser1934 [PhosphoNetworks, SIGNOR; PMID 14662762]; Ser1944 [SIGNOR; PMID 14662762]; Ser1951 [SIGNOR; PMID 14662762]
Pou5f1: Ser106 [SIGNOR; PMID 23024368]
Ppara: Ser12 [HPRD, KEA, PhosphoSite, SIGNOR, phosphoELM; PMID 10187842]; Ser21 [HPRD, KEA, PhosphoSite, SIGNOR, phosphoELM; PMID 10187842]
Pparg: Ser82 [SIGNOR; PMID 11733495]; Ser112 [SIGNOR; PMID 11733495]; Ser133 [PhosphoSite]
Ppp1r1a: Ser67 [PhosphoSite]
Ppp2r5c: Ser337 [SIGNOR; PMID 16456541]
Prkca: Thr638 [PhosphoSite]
Ptk2: Ser910 [PhosphoSite]
Ptpn12: Ser572 [PhosphoSite, Sparser; PMID 21876001]
Ptpn7: Thr66 [HPRD, KEA, SIGNOR; PMID 10206983, 18088087, 16226275]; Ser93 [HPRD, KEA, SIGNOR; PMID 10206983, 16226275]; Ser134 [KEA; PMID 10206983]
Ptprcap: Ser163 [PhosphoSite, Sparser; PMID 31537385]
Ptprr: Tyr44 [KEA]; Thr116 [KEA; PMID 11493009]; Thr253 [HPRD, KEA, PhosphoSite, SIGNOR; PMID 11493009, 9857190]; Thr360 [SIGNOR; PMID 11493009]
Pttg1: Ser162 [PhosphoSite, SIGNOR; PMID 10906323]
Pxn: Ser83 [HPRD, NCI-PID, PhosphoSite; PMID 11784715, 15494312]; Ser126 [HPRD, PhosphoSite, phosphoELM]; Ser130 [HPRD, PhosphoSite, phosphoELM]
Rab3ip: Ser215 [PhosphoSite]; Ser218 [PhosphoSite]
Rab5a: Ser123 [PhosphoSite]
Raf1: Ser289 [HPRD, KEA, NCI-PID, PhosphoSite, SIGNOR, phosphoELM; PMID 15664191, 14654779, 16407412, 19541618, 19933846]; Ser296 [HPRD, KEA, NCI-PID, PhosphoSite, Reactome, SIGNOR, phosphoELM; PMID 15664191, 14654779, 16407412, 19541618, 19933846]; Ser301 [HPRD, KEA, NCI-PID, PhosphoSite, Reactome, SIGNOR, phosphoELM; PMID 18691976, 14654779, 15664191, 16407412, 19541618, 19933846]
Ranbp3: Ser58 [PhosphoSite]
Rarg: Ser68 [PhosphoSite]; Ser79 [PhosphoSite]
Rcan1: Ser32 [HPRD, KEA; PMID 12063245, 19413330, 19651622, 20068231]; Ser112 [HPRD, KEA, SIGNOR; PMID 12063245, 19413330, 19651622, 20068231]; Ser165 [HPRD, KEA, PhosphoSite, SIGNOR, phosphoELM; PMID 12063245, 19413330, 19651622, 20068231]
Rgs19: Ser151 [dbPTM; PMID 10993892]
Rhoa: Ser88 [PhosphoSite]; Thr100 [PhosphoSite]
Rps3: Thr42 [KEA, PhosphoNetworks, PhosphoSite, REACH, SIGNOR, phosphoELM; PMID 15950189, 20041225, 21738525]
Rps6ka1: Ser221 [NCI-PID, SIGNOR; PMID 15342917, 8387505, 9430688]; Thr348 [KEA, NCI-PID, PhosphoSite, SIGNOR; PMID 9430688, 14966081, 15342917, 8387505]; Ser352 [KEA, NCI-PID, PhosphoSite, SIGNOR; PMID 9430688, 14966081, 15342917, 8387505]; Ser369 [NCI-PID, PhosphoSite, SIGNOR; PMID 11335727, 11532940, 15342917, 8387505, 9430688]; Thr562 [KEA, NCI-PID, PhosphoSite, SIGNOR; PMID 9430688, 15342917, 8387505]; Ser721 [NCI-PID, SIGNOR; PMID 15342917, 8387505, 9430688]
Rps6ka3: Ser227 [SIGNOR; PMID 10980595]; Ser386 [PhosphoSite]; Tyr529 [PhosphoSite]; Thr577 [KEA, PhosphoNetworks, PhosphoSite, SIGNOR, phosphoELM; PMID 10980595]
Rps6ka5: Ser359 [KEA, NCI-PID, PhosphoNetworks, PhosphoSite, SIGNOR, phosphoELM; PMID 11994045, 15568999, 11018520, 12414794]; Ser375 [HPRD, KEA, PhosphoSite, SIGNOR, phosphoELM; PMID 11994045, 19651622, 20068231, 14578350, 15302935, 15568999, 15684425]; Thr645 [HPRD, KEA, NCI-PID, PhosphoNetworks, PhosphoSite, SIGNOR, phosphoELM; PMID 11994045, 14578350, 15568999, 11018520, 12414794]
Rps6kb1: Ser434 [PhosphoSite]; Ser441 [SIGNOR; PMID 15774499]; Thr444 [KEA, PhosphoSite, SIGNOR; PMID 9722592, 15774499]; Ser447 [KEA, PhosphoSite; PMID 9271440]
Rptor: Ser8 [SIGNOR; PMID 21071439]; Ser696 [PhosphoSite, SIGNOR, phosphoELM; PMID 21071439]; Ser863 [HPRD, PhosphoSite, SIGNOR, phosphoELM; PMID 21071439]
Rras: Ser201 [PhosphoSite]
Rras2: Ser186 [PhosphoSite]
Rreb1: Ser161 [PhosphoSite]; Ser970 [PhosphoSite]
Rrn3: Ser631 [SIGNOR; PMID 12620228]; Ser633 [KEA, PhosphoSite, SIGNOR, phosphoELM; PMID 12620228]
Rsph3a: Thr270 [PhosphoSite]
Runx1: Ser249 [HPRD, PhosphoSite]; Ser276 [HPRD, PhosphoSite]; Ser434 [PhosphoSite]
Runx2: Ser24 [PhosphoSite, phosphoELM]; Ser28 [HPRD, PhosphoSite, phosphoELM]; Ser43 [PhosphoSite, phosphoELM]; Ser107 [HPRD, PhosphoSite, phosphoELM]; Ser275 [PhosphoSite, phosphoELM]; Ser294 [PhosphoSite, SIGNOR, phosphoELM; PMID 19801668]; Ser301 [PhosphoSite, SIGNOR, phosphoELM; PMID 19801668]; Ser312 [PhosphoSite, SIGNOR, Sparser, phosphoELM; PMID 19801668, 29057206]; Ser314 [PhosphoSite, phosphoELM]; Ser319 [PhosphoSite, SIGNOR, Sparser, phosphoELM; PMID 19801668, 29057206]; Ser342 [PhosphoSite]; Ser361 [PhosphoSite, phosphoELM]; Ser380 [PhosphoSite, SIGNOR, phosphoELM; PMID 19801668]; Ser398 [PhosphoSite, SIGNOR, Sparser, phosphoELM; PMID 19801668, 29057206]; Ser426 [PhosphoSite, phosphoELM]; Ser504 [PhosphoSite, phosphoELM]
Rxra: Thr87 [HPRD, NCI-PID, PhosphoSite, SIGNOR, phosphoELM; PMID 10383391, 11606411, 12824162, 15688020, 17604322]; Ser265 [BEL-Large-Corpus, HPRD, KEA, NCI-PID, PhosphoSite, SIGNOR, phosphoELM; PMID 10377179, 12048211, 10383391, 11606411, 12824162, 15212693, 15688020, 17604322]
Scnn1b: Thr613 [PhosphoSite, SIGNOR; PMID 11805112]
Scnn1g: Thr628 [SIGNOR; PMID 11805112]
Sh2b1: Ser96 [HPRD, PhosphoNetworks, PhosphoSite, phosphoELM]
Shc1: Ser36 [PhosphoSite]
Shoc2: Thr507 [PhosphoSite, SIGNOR; PMID 30865892]
Slc6a3: Thr53 [PhosphoSite]
Slc6a4: Thr616 [PhosphoSite, phosphoELM]
Slc9a1: Ser775 [PhosphoSite]; Ser776 [PhosphoSite]
Smad2: Thr8 [BEL-Large-Corpus, HPRD, KEA, NCI-PID, PhosphoNetworks, PhosphoSite, REACH, SIGNOR, dbPTM, phosphoELM; PMID 11027280, 12193595, 18491316, 18691976, 19413330, 19651622, 20068231, 17081983, 10197981, 15212693, 19115199, 32210029, 9620846]; Thr220 [BEL-Large-Corpus, HPRD, KEA, NCI-PID, PhosphoNetworks, PhosphoSite, SIGNOR, phosphoELM; PMID 11027280, 12193595, 10197981, 15212693, 19115199, 9620846]; Ser245 [BEL-Large-Corpus, HPRD, KEA, NCI-PID, PhosphoNetworks, PhosphoSite, SIGNOR, phosphoELM; PMID 11027280, 12193595, 10197981, 15212693, 19115199, 9620846]; Ser250 [BEL-Large-Corpus, HPRD, KEA, NCI-PID, PhosphoNetworks, PhosphoSite, SIGNOR, phosphoELM; PMID 11027280, 12193595, 10197981, 15212693, 19115199, 9620846]; Ser255 [BEL-Large-Corpus, KEA, NCI-PID, PhosphoNetworks, PhosphoSite, SIGNOR, phosphoELM; PMID 11027280, 12193595, 10197981, 15212693, 19115199, 9620846]
Smad4: Thr276 [HPRD, KEA, PhosphoNetworks, PhosphoSite, SIGNOR, phosphoELM; PMID 12801888]
Snta1: Ser187 [HPRD, PhosphoSite, phosphoELM]; Ser194 [HPRD, PhosphoSite, phosphoELM]; Ser195 [HPRD, PhosphoSite, phosphoELM]
Sorbs3: Ser594 [PhosphoSite]
Sos1: Ser1118 [SIGNOR; PMID 8816480]; Ser1153 [Reactome, SIGNOR; PMID 8816480]; Ser1164 [Reactome, SIGNOR; PMID 8816480]; Ser1179 [Reactome, SIGNOR; PMID 8816480]
Sox2: Ser253 [REACH, SIGNOR, Sparser; PMID 29556337]
Sp1: Ser61 [HPRD, PhosphoNetworks, PhosphoSite, SIGNOR, phosphoELM; PMID 19318349]; Thr455 [SIGNOR; PMID 14593115, 14744793]; Thr738 [SIGNOR; PMID 11904305, 14593115, 14744793]
Sp3: Ser72 [SIGNOR; PMID 17685427]; Ser73 [HPRD, PhosphoSite, SIGNOR, phosphoELM; PMID 17685427]
Sphk1: Ser225 [PhosphoSite, SIGNOR; PMID 14532121]
Sphk2: Thr578 [SIGNOR; PMID 17311928]
Srebf1: Ser115 [SIGNOR; PMID 10915800]; Ser117 [BEL-Large-Corpus, HPRD, KEA, PhosphoNetworks, PhosphoSite, SIGNOR, phosphoELM; PMID 10915800, 18669648]; Ser148 [HPRD, KEA, PhosphoSite, phosphoELM; PMID 10915800, 18669648]
Srebf2: Ser421 [SIGNOR; PMID 14988395]; Ser434 [KEA, PhosphoNetworks, PhosphoSite, SIGNOR, phosphoELM; PMID 14988395]; Ser444 [SIGNOR; PMID 14988395]
Srrm2: Ser1068 [PhosphoSite]
Star: Ser232 [PhosphoSite]
Stat1: Ser727 [HPRD, PhosphoSite, REACH, Sparser, phosphoELM; PMID 10645003, 14963018]
Stat3: Tyr704 [SIGNOR; PMID 14551213, 19723038]; Tyr705 [SIGNOR; PMID 14551213, 19723038]; Ser727 [HPRD, KEA, NCI-PID, PhosphoSite, SIGNOR, Sparser, phosphoELM; PMID 10446219, 10521505, 11350938, 12576423, 12763138, 14551213, 18491316, 18669648, 18691976, 19413330, 20058876, 20068231, 9343414, 9872331, 11335711, 15465816, 11404481, 19723038, 32167126]
Stat5a: Ser725 [KEA, PhosphoNetworks; PMID 9804779]; Ser779 [HPRD, KEA, PhosphoNetworks, PhosphoSite, SIGNOR, phosphoELM; PMID 10194762, 12091337]
Stim1: Ser575 [PhosphoSite]; Ser608 [PhosphoSite]; Ser621 [PhosphoSite]
Stk11: Ser431 [SIGNOR; PMID 25846811]
Stmn1: Ser25 [HPRD, KEA, PhosphoSite, SIGNOR, phosphoELM; PMID 11135364, 16964243, 17287340, 17693683, 17924679, 18212344, 18452278, 18491316, 18669648, 18707149, 18767875, 19413330, 19415658, 19651622, 19664994, 19664995, 20058876, 20068231, 20230923, 8125092, 8325880, 8376365, 16083285, 16094384, 17081983, 8245003, 94064639, 9731215]; Ser38 [HPRD, PhosphoSite, SIGNOR, phosphoELM; PMID 9731215]
Stmn2: Ser62 [HPRD, KEA, PhosphoSite, SIGNOR, phosphoELM; PMID 11718727, 9126608, 9525956]; Ser73 [HPRD, KEA, PhosphoSite, SIGNOR, phosphoELM; PMID 11718727, 9126608, 9525956]
Stxbp1: Ser241 [PhosphoSite]; Thr574 [PhosphoSite]
Sult4a1: Thr11 [PhosphoSite, RLIMS-P, SIGNOR; PMID 20920535]
Sympk: Thr1274 [PhosphoSite]
Syn1: Ser62 [PhosphoSite]; Ser67 [PhosphoSite]; Ser551 [PhosphoSite]
Syn3: Ser469 [HPRD, KEA, PhosphoNetworks, PhosphoSite, SIGNOR, phosphoELM; PMID 14732590]
Tal1: Ser122 [HPRD, KEA, PhosphoNetworks, PhosphoSite, SIGNOR, phosphoELM; PMID 19651622, 8423803, 11904294]
Tal2: Ser100 [HPRD, PhosphoSite, phosphoELM]
Tcf3: Thr353 [HPRD, KEA, PhosphoSite, SIGNOR, phosphoELM; PMID 14592976]
Tfcp2: Ser291 [SIGNOR; PMID 19237534]; Ser309 [SIGNOR; PMID 19237534]
Th: Ser31 [HPRD, KEA, PhosphoSite, REACH, SIGNOR, Sparser; PMID 14570886, 19945993, 23321789, 23970867, 7901013]; Ser62 [KEA, PhosphoSite, REACH, SIGNOR, Sparser; PMID 14570886, 19945993, 23321789, 23970867, 7901013]
Thrb: Ser142 [KEA, PhosphoSite, SIGNOR, phosphoELM; PMID 12809513]
Tob1: Ser152 [HPRD, PhosphoSite, REACH, SIGNOR, Sparser; PMID 12050114, 19270514]; Ser154 [HPRD, PhosphoSite, REACH, SIGNOR, Sparser; PMID 12050114, 12151396, 19270514]; Ser164 [HPRD, PhosphoSite, REACH, RLIMS-P, SIGNOR, Sparser; PMID 12050114, 12151396, 19270514]
Top2a: Ser1211 [HPRD, KEA, PhosphoNetworks, PhosphoSite, phosphoELM; PMID 12569090, 15302935, 16565220, 16964243, 17081983, 7635160]; Thr1245 [HPRD, KEA, PhosphoSite, phosphoELM; PMID 12569090, 15302935, 16565220, 17081983, 7635160]; Thr1350 [HPRD, KEA, PhosphoNetworks, PhosphoSite, phosphoELM; PMID 12569090, 15302935, 16565220, 17081983, 7635160]
Tp53: Ser18 [HPRD, PhosphoSite, REACH, SIGNOR, phosphoELM; PMID 12955074, 20840867]; Ser389 [PhosphoSite]
Trap1: Ser513 [PhosphoSite]
Trp53: Ser18 [HPRD, PhosphoSite, REACH, SIGNOR, phosphoELM; PMID 12955074, 20840867]
Trpv2: Ser37 [PhosphoSite]; Ser47 [PhosphoSite]; Ser755 [PhosphoSite]
Trpv3: Thr264 [PhosphoSite, SIGNOR; PMID 29084846]
Tsc2: Ser540 [SIGNOR; PMID 15851026]; Ser664 [BEL-Large-Corpus, HPRD, NCI-PID, PhosphoSite, SIGNOR, phosphoELM; PMID 15851026, 18794886]
Ttk: Ser820 [HPRD, PhosphoSite, phosphoELM]
Twist1: Ser68 [PhosphoSite, SIGNOR; PMID 21502402]
Ubtf: Thr117 [BEL-Large-Corpus, HPRD, KEA, PhosphoNetworks, PhosphoSite, SIGNOR, phosphoELM; PMID 11741541]; Thr201 [HPRD, KEA, PhosphoNetworks, PhosphoSite, SIGNOR, phosphoELM; PMID 11741541, 18669648, 19007248, 20068231]
Wasf2: Ser352 [PhosphoSite]
Wtap: Ser341 [PhosphoSite]
Wwc1: Ser542 [PhosphoSite]; Ser548 [PhosphoSite, SIGNOR; PMID 24269383]
Xbp1: Ser61 [PhosphoSite]
Xpo5: Thr345 [SIGNOR; PMID 27846390]; Ser416 [SIGNOR; PMID 27846390]; Ser497 [SIGNOR; PMID 27846390]
Ythdf2: Ser39 [PhosphoSite]; Thr381 [PhosphoSite]
Zc3hc1: Ser353 [PhosphoSite]; Ser358 [PhosphoSite]
Zeb1: Thr868 [PhosphoSite]